Organism: Streptomyces coelicoflavus. Proteins placed by automatic annotation (unreviewed entries).

Sub-pathway: (S)-allantoin from urate
Step 1 of 3: factor independent urate hydroxylase (EC 1.7.3.3). Genes: pucL (G3I46_18975, A0A6N9UQN5)
  urate + O2 + H2O = 5-hydroxyisourate + H2O2 [RHEA:21368]

Pathway: urate degradation (purine metabolism) in Streptomyces coelicoflavus.
